Phytic acid biosynthesis

Organism: Triticum turgidum
Source: Plant Reactome R-TTU-9640027; GO: myo-inositol hexakisphosphate biosynthetic process (GO:0010264)

Inferred computationally, by protein orthology, from the curated rice pathway; names of forms and residue numbers follow that pathway's proteins.

Part of: Secondary metabolism
Contains the pathways:
- Phytic acid biosynthesis (lipid-independent)

Members (sub-pathways included) (19): TRITD1Av1G127450, TRITD1Bv1G122960, TRITD2Av1G095350, TRITD2Bv1G096060, TRITD3Av1G216140, TRITD3Bv1G201320, TRITD4Av1G013180, TRITD4Av1G026970, TRITD4Av1G117050, TRITD4Av1G188350, TRITD4Bv1G018200, TRITD4Bv1G084690, TRITD4Bv1G142770, TRITD4Bv1G159220, TRITD6Av1G220550, TRITD6Bv1G220960, TRITD7Av1G050360, TRITD7Bv1G024640, TRITD7Bv1G179940